Phosphatidylethanolamine biosynthesis in Clostridium vincentii

Class: Phospholipid metabolism. Proteins placed by automatic annotation (unreviewed entries).

Sub-pathway: phosphatidylethanolamine from CDP-diacylglycerol
Step 2 of 2: phosphatidylserine decarboxylase (EC 4.1.1.65). Genes: psd (CLVI_24190, A0A2T0BCE9)
  a 1,2-diacyl-sn-glycero-3-phospho-L-serine + H(+) = a 1,2-diacyl-sn-glycero-3-phosphoethanolamine + CO2 [RHEA:20828]
